A KEGG organism pathway
Organism: Sporomusa silvacetica (Prokaryotes > Bacteria > other Bacillota > Sporomusa)
Derived from the reference map by orthology, which does not show that the pathway is active here.
Only part of this genome's gene assignments is listed here.

## Interactions and regulation (reference wiring, genes placed by orthology)
- Orthophosphate is linked to phoR (relation type not given).
- phoR activates phoP_1/walR_1 by phosphorylation.
- phoP_1/walR_1 induces expression of phoA_1/phoA_2.
- degS activates degU_3 by phosphorylation.
- walR_2/kdpE_1/kdpE_2 induces expression of kdpA, kdpB and kdpC.
- glnB_1/glnB_2/glnB_5 activates sasA_16.
- Nitrogen is linked to sasA_16 (relation type not given).
- The complex of cheA_1/cheA_2/rcsC_11 + mcpA_4 group (mcpA_4, mcpB_1, mcpA_8, SPSIL_005320 [mcp], SPSIL_035600 [mcp], SPSIL_036600 [mcp], SPSIL_057890 [mcp]) + cheW_4 activates cheY_1, cheB_4/cheB_5/cheB_7 and cheV by phosphorylation.
- cheB_4/cheB_5/cheB_7 inhibits mcpA_4 group by demethylation.
- cheR/cheR1/wspC activates mcpA_4 group by methylation.
- sasA_2/sasA_15 activates arlR_1/arlR_4 by phosphorylation.
- dcuR_1 induces expression of dctA.
- (S)-Malate is linked to dcuS (relation type not given).
- dcuS activates dcuR_2.
- dcuR_2 induces expression of cimH.

## Genes
- frdB (SPSIL_040960): succinate dehydrogenase iron-sulfur subunit [K00245; EC 1.3.5.1]
- appC (SPSIL_001050): cytochrome bd ubiquinol oxidase subunit I [K00425; EC 7.1.1.7]
- cydB (SPSIL_001060): cytochrome bd ubiquinol oxidase subunit II [K00426; EC 7.1.1.7]
- cheR (SPSIL_000860): chemotaxis protein methyltransferase CheR [K00575; EC 2.1.1.80]
- cheR1 (SPSIL_031530): chemotaxis protein methyltransferase CheR [K00575; EC 2.1.1.80]
- wspC (SPSIL_044890): chemotaxis protein methyltransferase CheR [K00575; EC 2.1.1.80]
- thlA_1 (SPSIL_023860): acetyl-CoA C-acetyltransferase [K00626; EC 2.3.1.9]
- thlA_2 (SPSIL_040790): acetyl-CoA C-acetyltransferase [K00626; EC 2.3.1.9]
- thlA_3 (SPSIL_052080): acetyl-CoA C-acetyltransferase [K00626; EC 2.3.1.9]
- thlA_4 (SPSIL_052140): acetyl-CoA C-acetyltransferase [K00626; EC 2.3.1.9]
- atoD (SPSIL_052100): acetate CoA/acetoacetate CoA-transferase alpha subunit [K01034; EC 2.8.3.8, 2.8.3.9]
- atoA (SPSIL_052090): acetate CoA/acetoacetate CoA-transferase beta subunit [K01035; EC 2.8.3.8, 2.8.3.9]
- phoA_1 (SPSIL_000920): alkaline phosphatase [K01077; EC 3.1.3.1]
- phoA_2 (SPSIL_029590): alkaline phosphatase [K01077; EC 3.1.3.1]
- kdpA (SPSIL_048240): potassium-transporting ATPase potassium-binding subunit [K01546]
- kdpB (SPSIL_048230): potassium-transporting ATPase ATP-binding subunit [K01547; EC 7.2.2.6]
- kdpC (SPSIL_048220): potassium-transporting ATPase KdpC subunit [K01548]
- citF (SPSIL_016860): citrate lyase subunit alpha / citrate CoA-transferase [K01643; EC 2.8.3.10]
- citE (SPSIL_016850): citrate lyase subunit beta / citryl-CoA lyase [K01644; EC 4.1.3.34]
- citD (SPSIL_016840): citrate lyase subunit gamma (acyl carrier protein) [K01646]
- mnaA (SPSIL_043710): UDP-N-acetylglucosamine 2-epimerase [K01791; EC 5.1.3.14]
- citC (SPSIL_016870): [citrate (pro-3S)-lyase] ligase [K01910; EC 6.2.1.22]
- SPSIL_010330: hypothetical protein [K01991]
- SPSIL_042910: hypothetical protein [K01991]
- pstS1 (SPSIL_003400): (GenBank) Phosphate-binding protein PstS 1 [K02040]
- atoE_1 (SPSIL_040610): short-chain fatty acids transporter [K02106]
- atoE_2 (SPSIL_040750): short-chain fatty acids transporter [K02106]
- sctC (SPSIL_001660): pilus assembly protein CpaC [K02280]
- cheB_2 (SPSIL_001670): Protein-glutamate methylesterase/protein-glutamine glutaminase [K02282]
- dnaA (SPSIL_000010): chromosomal replication initiator protein [K02313]
- fliA_1 (SPSIL_023310): RNA polymerase sigma factor FliA [K02405]
- SPSIL_007720: hypothetical protein [K02406]
- SPSIL_042270: hypothetical protein [K02406]
- cheB_3 (SPSIL_003230): two-component system, response regulator, stage 0 sporulation protein F [K02490]
- pomA (SPSIL_014470): (GenBank) Chemotaxis protein PomA [K02556]
- rpoN (SPSIL_041700): RNA polymerase sigma-54 factor [K03092]
- SPSIL_005320: hypothetical protein [K03406]
- mcpA_4 (SPSIL_016640): Methyl-accepting chemotaxis protein McpA [K03406]
- mcpB_1 (SPSIL_018420): Methyl-accepting chemotaxis protein McpB [K03406]
- SPSIL_035600: hypothetical protein [K03406]
- SPSIL_036600: hypothetical protein [K03406]
- mcpA_8 (SPSIL_057050): Methyl-accepting chemotaxis protein McpA [K03406]
- SPSIL_057890: hypothetical protein [K03406]
- cheA_1 (SPSIL_023260): two-component system, chemotaxis family, sensor kinase CheA [K03407; EC 2.7.13.3]
- cheA_2 (SPSIL_031570): two-component system, chemotaxis family, sensor kinase CheA [K03407; EC 2.7.13.3]
- rcsC_11 (SPSIL_044900): two-component system, chemotaxis family, sensor kinase CheA [K03407; EC 2.7.13.3]
- cheW_4 (SPSIL_054200): Chemotaxis protein CheW [K03408]
- cheB_4 (SPSIL_023250): two-component system, chemotaxis family, protein-glutamate methylesterase/glutaminase [K03412; EC 3.1.1.61, 3.5.1.44]
- cheB_5 (SPSIL_031520): two-component system, chemotaxis family, protein-glutamate methylesterase/glutaminase [K03412; EC 3.1.1.61, 3.5.1.44]
- cheB_7 (SPSIL_044880): two-component system, chemotaxis family, protein-glutamate methylesterase/glutaminase [K03412; EC 3.1.1.61, 3.5.1.44]
- cheY_1 (SPSIL_023150): Chemotaxis protein CheY [K03413]
- cheV (SPSIL_059060): two-component system, chemotaxis family, chemotaxis protein CheV [K03415]
- csrA_1 (SPSIL_007690): carbon storage regulator [K03563]
- csrA_2 (SPSIL_042320): carbon storage regulator [K03563]
- glnB_1 (SPSIL_001400): nitrogen regulatory protein P-II 1 [K04751]
- glnB_2 (SPSIL_044530): nitrogen regulatory protein P-II 1 [K04751]
- glnB_5 (SPSIL_052750): nitrogen regulatory protein P-II 1 [K04751]
- htrA_1 (SPSIL_029170): serine protease Do [K04771; EC 3.4.21.107]
- htrA_2 (SPSIL_050200): serine protease Do [K04771; EC 3.4.21.107]
- SPSIL_050240: hypothetical protein [K06282; EC 1.12.99.6]
- phoR (SPSIL_003390): two-component system, OmpR family, phosphate regulon sensor histidine kinase PhoR [K07636; EC 2.7.13.3]
- phoP_1 (SPSIL_003360): two-component system, OmpR family, alkaline phosphatase synthesis response regulator PhoP [K07658]
- walR_1 (SPSIL_006390): two-component system, OmpR family, alkaline phosphatase synthesis response regulator PhoP [K07658]
- walR_2 (SPSIL_037050): two-component system, OmpR family, KDP operon response regulator KdpE [K07667]
- kdpE_1 (SPSIL_040570): two-component system, OmpR family, KDP operon response regulator KdpE [K07667]
- kdpE_2 (SPSIL_048180): two-component system, OmpR family, KDP operon response regulator KdpE [K07667]
- degU_3 (SPSIL_042490): two-component system, NarL family, response regulator DegU [K07692]
- spo0A (SPSIL_028210): two-component system, response regulator, stage 0 sporulation protein A [K07699]
- sasA_16 (SPSIL_040770): two-component system, NtrC family, nitrogen regulation sensor histidine kinase GlnL [K07708; EC 2.7.13.3]
- cheB_9 (SPSIL_050620): two-component system, response regulator GlnL [K07719]
- degS (SPSIL_001690): two-component system, NarL family, sensor histidine kinase DegS [K07777; EC 2.7.13.3]
- cusA (SPSIL_037440): (GenBank) Cation efflux system protein CusA [K07787]
- SPSIL_046080: hypothetical protein [K07793]
- SPSIL_009310: hypothetical protein [K07795]
- SPSIL_018120: hypothetical protein [K07795]
- SPSIL_025460: hypothetical protein [K07795]
- SPSIL_030770: hypothetical protein [K07795]
- SPSIL_030780: hypothetical protein [K07795]
- SPSIL_036180: hypothetical protein [K07795]
- SPSIL_046060: hypothetical protein [K07795]
- SPSIL_046070: hypothetical protein [K07795]
- czcC (SPSIL_037460): (GenBank) Cobalt-zinc-cadmium resistance protein CzcC [K07796]
- cusB (SPSIL_037450): (GenBank) Cation efflux system protein CusB [K07798]
- SPSIL_047750: L-lactate transporter [K08177]
- SPSIL_051660: L-lactate transporter [K08177]
- SPSIL_056770: L-lactate transporter [K08177]
- SPSIL_058470: L-lactate transporter [K08177]
- glxR (SPSIL_002900): CRP/FNR family transcriptional regulator, cyclic AMP receptor protein [K10914]
- fnr (SPSIL_031250): CRP/FNR family transcriptional regulator, cyclic AMP receptor protein [K10914]
- dctA (SPSIL_013270): (GenBank) Aerobic C4-dicarboxylate transport protein [K11103]
- dcuS (SPSIL_049680): two-component system, CitB family, sensor histidine kinase MalK [K11614; EC 2.7.13.3]
- dcuR_2 (SPSIL_049670): two-component system, CitB family, response regulator MalR [K11615]
- cimH (SPSIL_049660): malate:Na+ symporter [K11616]
- yiaO (SPSIL_006370): (GenBank) 2,3-diketo-L-gulonate-binding periplasmic protein YiaO [K11688]
- SPSIL_053080: Solute-binding protein [K11688]
- SPSIL_053440: hypothetical protein [K11688]
- SPSIL_055340: Solute-binding protein [K11688]
- SPSIL_053100: hypothetical protein [K11689]
- siaM (SPSIL_053090): (GenBank) Sialic acid TRAP transporter large permease protein SiaM [K11690]
- dcuR_1 (SPSIL_015690): two-component system, CitB family, response regulator DctR [K11692]
- SPSIL_005890: hypothetical protein [K12340]
- tolC_1 (SPSIL_007360): (GenBank) Outer membrane protein TolC [K12340]
- SPSIL_007570: hypothetical protein [K12340]
- SPSIL_038360: hypothetical protein [K12340]
- tolC_2 (SPSIL_043430): (GenBank) Outer membrane protein TolC [K12340]
- sasA_2 (SPSIL_005920): two-component system, OmpR family, sensor histidine kinase ArlS [K18940; EC 2.7.13.3]
- sasA_15 (SPSIL_032720): two-component system, OmpR family, sensor histidine kinase ArlS [K18940; EC 2.7.13.3]
- arlR_1 (SPSIL_005930): two-component system, OmpR family, response regulator ArlR [K18941]
- arlR_4 (SPSIL_032730): two-component system, OmpR family, response regulator ArlR [K18941]
- siaT_1 (SPSIL_053430): (GenBank) Sialic acid TRAP transporter permease protein SiaT [K21393]
- siaT_2 (SPSIL_055350): (GenBank) Sialic acid TRAP transporter permease protein SiaT [K21393]

The pathway described above: Two-component system - Sporomusa silvacetica
KEGG pathway ssid02020
Class: Environmental Information Processing > Signal transduction

Two-component signal transduction systems enable bacteria to sense, respond, and adapt to changes in their environment or in their intracellular state. Each two-component system consists of a sensor protein-histidine kinase (HK) and a response regulator (RR). In the prototypical two-component pathway, the sensor HK phosphorylates its own conserved His residue in response to a signal(s) in the environment. Subsequently, the phosphoryl group of HK is transferred onto a specific Asp residue on the RR. The activated RR can then effect changes in cellular physiology, often by regulating gene expression. Two-component pathways thus often enable cells to sense and respond to stimuli by inducing changes in transcription.
